# Cysteine and methionine metabolism - Legionella israelensis
KEGG pathway lib00270
Organism: Legionella israelensis (Prokaryotes > Bacteria > other Gammaproteobacteria > Legionella)
Projected from a reference pathway through KEGG orthologs, so not all of it need apply to this organism.
Class: Metabolism > Amino acid metabolism

[Methionine degradation (module M00035, partly present)]
Step 1: L-Methionine => S-Adenosyl-L-methionine. Orthophosphate + Diphosphate + S-Adenosyl-L-methionine <=> ATP + L-Methionine + H2O (R00177, EC 2.5.1.6). Catalysed by S-adenosylmethionine synthetase: metK (E4T55_03135).
Step 2: S-Adenosyl-L-methionine => S-Adenosyl-L-homocysteine. Reaction R04858. No gene is listed for this step.
Step 3: S-Adenosyl-L-homocysteine => L-Homocysteine. S-Adenosyl-L-homocysteine + H2O <=> Adenosine + L-Homocysteine (R00192, EC 3.13.2.1). Catalysed by adenosylhomocysteinase: E4T55_03130.
Step 4: L-Serine + L-Homocysteine => L-Cystathionine. Reaction R01290. No gene is listed for this step.

[Further reactions]
5'-Methylthioadenosine => S-Methyl-5-thio-D-ribose 1-phosphate. 5'-Methylthioadenosine + Orthophosphate <=> Adenine + S-Methyl-5-thio-D-ribose 1-phosphate (R01402, EC 2.4.2.28). Catalysed by purine-nucleoside/S-methyl-5'-thioadenosine phosphorylase / adenosine deaminase: pgeF (E4T55_14770).
L-Aspartate => 4-Phospho-L-aspartate. ATP + L-Aspartate <=> ADP + 4-Phospho-L-aspartate (R00480, EC 2.7.2.4). Catalysed by bifunctional diaminopimelate decarboxylase / aspartate kinase: E4T55_02480.
4-Phospho-L-aspartate => L-Aspartate 4-semialdehyde. L-Aspartate 4-semialdehyde + Orthophosphate + NADP+ <=> 4-Phospho-L-aspartate + NADPH + H+ (R02291, EC 1.2.1.11). Catalysed by aspartate-semialdehyde dehydrogenase: E4T55_13405.
L-Cystathionine => L-Homocysteine. L-Cystathionine + H2O <=> L-Homocysteine + Ammonia + Pyruvate (R01286, EC 4.4.1.13). Catalysed by cysteine-S-conjugate beta-lyase: E4T55_13615.
O-Acetyl-L-serine + Hydrogen sulfide => L-Cysteine. O-Acetyl-L-serine + Hydrogen sulfide <=> L-Cysteine + Acetate (R00897, EC 2.5.1.47). Catalysed by cysteine synthase: E4T55_05860.
2-Oxobutanoate <=> (S)-2-Aminobutanoate. (S)-2-Aminobutanoate + 2-Oxoglutarate <=> 2-Oxobutanoate + L-Glutamate (R10991, EC 2.6.1.42). Catalysed by branched-chain amino acid aminotransferase: E4T55_11595.
(S)-2-Aminobutanoate => gamma-L-Glutamyl-L-2-aminobutyrate. ATP + L-Glutamate + (S)-2-Aminobutanoate <=> ADP + Orthophosphate + gamma-L-Glutamyl-L-2-aminobutyrate (R10993, EC 6.3.2.2). Catalysed by glutamate---cysteine ligase: gshA (E4T55_02675).
L-Cysteine <=> Pyruvate. L-Cysteine + H2O <=> Hydrogen sulfide + Pyruvate + Ammonia (R00782, EC 4.4.1.13). Catalysed by cysteine-S-conjugate beta-lyase: E4T55_13615.
3-Sulfino-L-alanine => 3-Sulfinylpyruvate. 3-Sulfino-L-alanine + 2-Oxoglutarate <=> 3-Sulfinylpyruvate + L-Glutamate (R02619, EC 2.6.1.1). Catalysed by aspartate aminotransferase: E4T55_07090.
L-Cysteine <=> Mercaptopyruvate. L-Cysteine + 2-Oxoglutarate <=> Mercaptopyruvate + Glutamate (R00896, EC 2.6.1.1). Catalysed by aspartate aminotransferase: E4T55_07090.
L-Cysteate <=> 3-Sulfopyruvate. L-Cysteate + 2-Oxoglutarate <=> 3-Sulfopyruvate + L-Glutamate (R02433, EC 2.6.1.1). Catalysed by aspartate aminotransferase: E4T55_07090.
L-Cystine => Thiocysteine. L-Cystine + H2O <=> Pyruvate + Ammonia + Thiocysteine (R02408, EC 4.4.1.13). Catalysed by cysteine-S-conjugate beta-lyase: E4T55_13615.
L-Serine => Dehydroalanine. L-Serine <=> Dehydroalanine + H2O (R00590, EC 4.3.1.17). Catalysed by L-serine dehydratase: E4T55_02070.
O-Phospho-L-serine <=> 3-Phosphonooxypyruvate. O-Phospho-L-serine + 2-Oxoglutarate <=> 3-Phosphonooxypyruvate + L-Glutamate (R04173, EC 2.6.1.52). Catalysed by phosphoserine aminotransferase: serC (E4T55_00700).
O-Phospho-L-serine => L-Cysteine. O-Phospho-L-serine + Hydrogen sulfide <=> L-Cysteine + Orthophosphate (R07274, EC 2.5.1.47). Catalysed by cysteine synthase: E4T55_05860.
(2R)-3-Sulfolactate <=> 3-Sulfopyruvate. (2R)-3-Sulfolactate + NAD+ <=> 3-Sulfopyruvate + NADH + H+ (R07136, EC 1.1.1.37). Catalysed by malate dehydrogenase: E4T55_12215.
